EMBL GEMs Desulfosporosinus orientis DSM 765: Reactions with no subsystem
Organism: Desulfosporosinus orientis DSM 765
31 reactions and 30 genes.

1. Alcohol dehydrogenase (propanol), EC 1.1.1.202
   Nicotinamide adenine dinucleotide + 1-Propanol ⇌ H+ + Nicotinamide adenine dinucleotide - reduced + Propanal  (cytosol)
   Genes: WP_014183656.1 or WP_014183774.1

2. Alcohol dehydrogenase (butanol) NADP depnedent, EC 1.1.1, 1.1.1.-, 1.1.1.1
   Nicotinamide adenine dinucleotide phosphate + Butanol → Butanal + H+ + Nicotinamide adenine dinucleotide phosphate - reduced  (cytosol)
   Genes: WP_014186344.1

3. Arsenate reductase (thioredoxin), EC 1.20.4.4
   Arsenate + Reduced thioredoxin → Arsenite + H2O + Oxidized thioredoxin  (cytosol)
   Genes: WP_014185001.1

4. 3 hydroxyacyl CoA dehydratase  3 hydroxydodecanoyl CoA
   (S)-3-Hydroxydodecanoyl-CoA ⇌ H2O + Trans Dodec 2 enoyl CoA  (cytosol)
   Genes: WP_014184225.1 or WP_014185312.1

5. NAD(P)H-flavin oxidoreductase, EC 1.5.1.39
   Reduced FMN + Nicotinamide adenine dinucleotide phosphate → FMN + H+ + Nicotinamide adenine dinucleotide phosphate - reduced  (cytosol)
   Genes: WP_014185503.1

6. Glutathione peroxidase
   Oxidized glutathione + 2 H2O ⇌ 2 Reduced glutathione + Hydrogen peroxide  (extracellular space)
   Genes: WP_014184030.1

7. 3 hydroxyacyl CoA dehydrogenase  acetoacetyl CoA
   Acetoacetyl-CoA + H+ + Nicotinamide adenine dinucleotide - reduced ⇌ Nicotinamide adenine dinucleotide + S 3 Hydroxybutyryl CoA  (cytosol)
   Genes: WP_014183978.1 or WP_014186168.1

8. 3 hydroxyacyl CoA dehydratase  3 hydroxybutanoyl CoA
   S 3 Hydroxybutyryl CoA ⇌ Crotonoyl-CoA + H2O  (cytosol)
   Genes: WP_014184225.1 or WP_014185312.1

9. IMP cyclohydrolase, EC 3.5.4.10
   5-Formamido-1-(5-phospho-D-ribosyl)imidazole-4-carboxamide → H2O + IMP  (cytosol)
   Genes: WP_014183227.1

10. Acetohydroxy acid isomeroreductase, EC 1.1.1.86
   (S)-2-Acetolactate + H+ + Nicotinamide adenine dinucleotide phosphate - reduced → (R)-2,3-Dihydroxy-3-methylbutanoate + Nicotinamide adenine dinucleotide phosphate  (cytosol)
   Genes: WP_014185834.1

11. 3-ketoacyl-CoA thiolase, EC 2.3.1.9
   3-Oxohexanoyl-CoA + Coenzyme A → Acetyl-CoA + Butanoyl-CoA  (cytosol)
   Genes: WP_014183714.1 or WP_014186209.1

12. Hydroxymethylglutaryl CoA synthase (ir), EC 2.3.3.10
   Acetoacetyl-CoA + Acetyl-CoA + H2O → Coenzyme A + H+ + Hydroxymethylglutaryl CoA  (cytosol)
   Genes: WP_014185295.1

13. Pyruvate synthase
   Coenzyme A + Pyruvate + Ferredoxin (oxidized form 4:2) ⇌ Acetyl-CoA + CO2 + H+ + Ferredoxin (reduced form 4:2)  (cytosol)
   Genes: WP_014182611.1 or WP_014186335.1

14. Ferredoxin : nadp reductase
   H+ + Nicotinamide adenine dinucleotide - reduced + 2 Nicotinamide adenine dinucleotide phosphate + Ferredoxin (reduced form 4:2) → Nicotinamide adenine dinucleotide + 2 Nicotinamide adenine dinucleotide phosphate - reduced + Ferredoxin (oxidized form 4:2)  (cytosol)
   Genes: WP_014183534.1

15. Acetaldehyde:ferredoxin oxidoreductase
   Acetaldehyde + H2O + Ferredoxin (oxidized form 4:2) → Acetate + 3 H+ + Ferredoxin (reduced form 4:2)  (cytosol)
   Genes: WP_014183768.1

16. Oxygen Independent coproporphyrinogen-III oxidase
   2 S-Adenosyl-L-methionine + Coproporphyrinogen III + 2 Nicotinamide adenine dinucleotide phosphate - reduced + 2 Ferredoxin (oxidized form 4:2) → 2 CO2 + 2 5'-Deoxyadenosine + 2 H+ + 2 L-Methionine + 2 Nicotinamide adenine dinucleotide phosphate + Protoporphyrinogen IX + 2 Ferredoxin (reduced form 4:2)  (cytosol)
   Genes: WP_014187208.1

17. Biomass reaction
   0.000215957 10-Formyltetrahydrofolate + 0.497466 L-Alanine + 0.000215957 S-Adenosyl-L-methionine + 0.286451 L-Arginine + 0.233442 L-Asparagine + 0.233442 L-Aspartate + 52.4155 ATP + 0.00504062 Calcium + 0.00504062 Chloride + 0.000557809 Coenzyme A + 9.68419e-05 Co2+ + 0.129292 CTP + 0.000686609 Cu2+ + 0.0886878 L-Cysteine + 0.0253397 DATP + 0.0261638 DCTP + 0.0261638 DGTP + 0.0253397 DTTP + 0.000215957 Flavin adenine dinucleotide oxidized + 0.00650293 Fe2+ + 0.00756142 Fe3+ + 0.254849 L-Glutamine + 0.254849 L-Glutamate + 0.59329 Glycine + 0.208303 GTP + 47.0666 H2O + 0.0917461 L-Histidine + 0.281354 L-Isoleucine + 0.189029 Potassium + 0.436303 L-Leucine + 0.332324 L-Lysine + 0.148832 L-Methionine + 0.00840103 Magnesium + 0.000215957 5,10-Methylenetetrahydrofolate + 0.000669178 Mn2+ + 9.68419e-05 Menaquinol 8 + 0.00177318 Nicotinamide adenine dinucleotide + 0.000432883 Nicotinamide adenine dinucleotide phosphate + 0.179414 L-Phenylalanine + 0.214074 L-Proline + 0.000215957 Pyridoxal 5'-phosphate + 0.000215957 Riboflavin + 0.208977 L-Serine + 0.004201 Sulfate + 0.000215957 5,6,7,8-Tetrahydrofolate + 0.000215957 Thiamine diphosphate + 0.245675 L-Threonine + 0.0550478 L-Tryptophan + 0.133541 L-Tyrosine + 0.0968419 Undecaprenyl-diphospho-N-acetylmuramoyl-(N-acetylglucosamine)-L-ala-D-glu-meso-2,6-diaminopimeloyl-D-ala-D-ala + 0.139553 UTP + 0.409798 L-Valine + 0.000330231 Zinc → 52.2462 ADP + 52.2462 H+ + 52.242 Phosphate + 0.749462 Diphosphate  (cytosol)

18. 3-ketoacyl-CoA thiolase, EC 2.3.1.9
   3-Oxooctanoyl-CoA + Coenzyme A → Acetyl-CoA + Hexanoyl-CoA (n-C6:0CoA)  (cytosol)
   Genes: WP_014183714.1 or WP_014186209.1

19. 3-ketoacyl-CoA thiolase, EC 2.3.1.9
   3-Oxodecanoyl-CoA + Coenzyme A → Acetyl-CoA + Octanoyl-CoA (n-C8:0CoA)  (cytosol)
   Genes: WP_014183714.1 or WP_014186209.1

20. 3-ketoacyl-CoA thiolase, EC 2.3.1.9
   3-Oxododecanoyl-CoA + Coenzyme A → Acetyl-CoA + Decanoyl-CoA (n-C10:0CoA)  (cytosol)
   Genes: WP_014183714.1 or WP_014186209.1

21. 3-ketoacyl-CoA thiolase, EC 2.3.1.9
   3-Oxotetradecanoyl-CoA + Coenzyme A → Acetyl-CoA + Dodecanoyl-CoA (n-C12:0CoA)  (cytosol)
   Genes: WP_014183714.1 or WP_014186209.1

22. 3-ketoacyl-CoA thiolase, EC 2.3.1.9
   3-Oxohexadecanoyl-CoA + Coenzyme A → Acetyl-CoA + Tetradecanoyl-CoA (n-C14:0CoA)  (cytosol)
   Genes: WP_014183714.1 or WP_014186209.1

23. NADH oxidase, EC 1.6.3.3
   H+ + Nicotinamide adenine dinucleotide - reduced + O2 → Hydrogen peroxide + Nicotinamide adenine dinucleotide  (cytosol)
   Genes: WP_014185037.1 and WP_014185039.1

24. OP4ENH3, EC 4.2.1.80
   H2O + 2-Oxopent-4-enoate → 4-Hydroxy-2-oxopentanoate  (cytosol)
   Genes: WP_014183132.1

25. HOPNTAL3, EC 4.1.3.39
   4-Hydroxy-2-oxopentanoate → Acetaldehyde + Pyruvate  (cytosol)
   Genes: WP_014183134.1

26. Phosphoglycerate kinase
   3-Phospho-D-glyceroyl phosphate + ADP ⇌ 3-Phospho-D-glycerate + ATP  (cytosol)
   Genes: WP_014187636.1

27. Phosphoglycerate mutase, EC 5.4.2.12
   3-Phospho-D-glycerate ⇌ D-Glycerate 2-phosphate  (cytosol)
   Genes: WP_014185655.1 or WP_014187634.1

28. SCYSSL
   2 Reduced glutathione + S-Sulfo-L-cysteine ⇌ L-Cysteine + Oxidized glutathione + H+ + Sulfite  (cytosol)

29. Cysteine lyase (nadph)
   L-Cysteine + H+ + Nicotinamide adenine dinucleotide phosphate - reduced → L-Alanine + Hydrogen sulfide + Nicotinamide adenine dinucleotide phosphate  (cytosol)
   Genes: WP_014186476.1

30. Cysteine transaminase irreversible, EC 2.6.1.3
   L-Glutamate + Mercaptopyruvate → 2-Oxoglutarate + L-Cysteine  (cytosol)
   Genes: WP_014184741.1

31. LL-diaminopimelate aminotransferase, EC 2.6.1.83
   LL-2,6-Diaminoheptanedioate + 2-Oxoglutarate → L-Glutamate + H+ + H2O + 2,3,4,5-Tetrahydrodipicolinate  (cytosol)
   Genes: WP_014183162.1